Thymidylate biosynthesis in Methylocystis SC2

Genome GCF_000304315.1 (Alphaproteobacteria); 4 of 7 orthologous groups present.

- Dcd, dCTP deaminase (COG0717; EC 3.5.4.13): BN69_RS00105 (WP_014889506.1, 366 aa)
- Dut, dUTP pyrophosphatase (dUTPase) (COG0756; EC 3.6.1.23): BN69_RS18250 (WP_014893137.1, 153 aa)
- ThyA, Thymidylate synthase (COG0207; EC 2.1.1.45): BN69_RS17225 (WP_014892931.1, 267 aa)
- Tmk, Thymidylate kinase (COG0125; EC 2.7.4.9): BN69_RS01435 (WP_014889757.1, 224 aa)
Not found in this genome: NrdD (COG1328), Dut2 (COG4508), ThyX (COG1351)
